One subsystem of AGORA2 Enterococcus dispar ATCC 51266, a genome-scale metabolic model of Enterococcus dispar ATCC 51266, version 2.01: 13 reactions and 12 genes.

1. Fucokinase, EC 2.7.1.52
   ATP + L-fucose → ADP + L-Fucose 1-phosphate + H+  (cytosol)
   Genes: g.29867.CDS.689 or g.29867.CDS.2660

2. Hexokinase (D-Mannose:ATP), EC 2.7.1.1, 2.7.1.7
   ATP + D-Mannose → ADP + H+ + D-Mannose 6-phosphate  (cytosol)

3. Mannose-6-Phosphate Isomerase, EC 5.3.1.8
   D-Mannose 6-phosphate ⇌ D-Fructose 6-phosphate  (cytosol)
   Genes: g.29867.CDS.2162

4. D-Fructose-6-phosphate D-erythrose-4-phosphate-lyase, EC 4.1.2.22
   D-Fructose 6-phosphate + phosphate → Acetyl phosphate + D-Erythrose 4-phosphate + H2O  (cytosol)
   Genes: g.29867.CDS.1292

5. UTP:D-Fructose-6-Phosphate 1-Phosphotransferase
   D-Fructose 6-phosphate + UTP → D-Fructose 1,6-bisphosphate + H+ + UDP  (cytosol)
   Genes: g.29867.CDS.1467

6. Phosphomannomutase, EC 5.4.2.8
   D-Mannose 1-phosphate ⇌ D-Mannose 6-phosphate  (cytosol)
   Genes: g.29867.CDS.2300 or g.29867.CDS.1131

7. Alpha-galactosidase (EC 3.2.1.22)
   H2O + mannotriose (beta-1,4) ⇌ D-Galactose + Melibiose  (cytosol)
   Genes: g.29867.CDS.2033

8. Rhamnulose-1-phosphate aldolase, EC 4.1.2.19
   L-Rhamnulose 1-phosphate ⇌ Dihydroxyacetone phosphate + (S)-lactaldehyde  (cytosol)
   Genes: g.29867.CDS.1292

9. D-Fructose 1-Phosphate D-Glyceraldehyde-3-Phosphate-Lyase, EC 4.1.2.13
   D-Fructose 1-phosphate ⇌ Dihydroxyacetone phosphate + D-Glyceraldehyde  (cytosol)
   Genes: g.29867.CDS.2110

10. Triokinase, EC 2.7.1.28
   ATP + D-Glyceraldehyde → ADP + Glyceraldehyde 3-phosphate + H+  (cytosol)
   Genes: g.29867.CDS.1846

11. xylose isomerase, EC 5.3.1.5
   D-glucose ⇌ D-Fructose  (cytosol)
   Genes: g.29867.CDS.603

12. Hexokinase (D-Fructose:ATP), EC 2.7.1.1, 2.7.1.4
   ATP + D-Fructose → ADP + D-Fructose 6-phosphate + H+  (cytosol)

13. Ketohexokinase, EC 2.7.1.3
   ATP + D-Fructose → ADP + D-Fructose 1-phosphate + H+  (cytosol)
   Genes: g.29867.CDS.1685

Subsystem: Fructose and mannose metabolism